Heme synthesis in Pongo abelii
Subsystem of 9601 (GEMsforTrophicLevels), a genome-scale metabolic model of Pongo abelii. It holds 4 reactions and 2 genes.

- 3 O2 + 2 protoporphyrinogen IX => 6 H2O + 2 protoporphyrin in the mitochondria. Protoporphyrinogen Oxidase, Mitochondrial (EC 1.3.3.4), encoded by PPOX. PMID 8771201.
- Fe2+ + protoporphyrin => 2 H+ + heme in the mitochondria. Ferrochelatase, Mitochondrial (EC 4.99.1.1), encoded by FECH. PMID 7983009.
- 1.5 O2 + protoporphyrinogen IX => 3 H2O + protoporphyrin in the cytosol. Protoporphyrinogen Oxidase (Aerobic), no gene assigned. PMID 21749716.
- Fe2+ + protoporphyrin => 2 H+ + heme in the cytosol. Ferrochelatase, Cytosol, no gene assigned. PMID 21749716.